Cytoskeleton in muscle cells - Candidatus Sulfuricurvum sp. RIFRC-1
KEGG pathway sulr04820
Organism: Candidatus Sulfuricurvum sp. RIFRC-1 (Prokaryotes > Bacteria > Campylobacterota > Sulfuricurvum)
Projected from a reference pathway through KEGG orthologs, so not all of it need apply to this organism.
Class: Cellular Processes > Cell motility

Genes
- B649_05270: hypothetical protein [K01539; EC 7.2.2.13]
- B649_00385: hypothetical protein [K01689; EC 4.2.1.11]
